Glycolysis in Thiomicrorhabdus sediminis

Class: Carbohydrate degradation. Proteins placed by automatic annotation (unreviewed entries).

Sub-pathway: D-glyceraldehyde 3-phosphate and glycerone phosphate from D-glucose
Step 2 of 4: glucose-6-phosphate isomerase (EC 5.3.1.9). Genes: pgi (FE785_02510, A0A4P9K5P8)
  alpha-D-glucose 6-phosphate = beta-D-fructose 6-phosphate [RHEA:11816]
Step 3 of 4: diphosphate--fructose-6-phosphate 1-phosphotransferase (EC 2.7.1.90). Genes: pfp (FE785_03730, A0A4V1HI31)
  beta-D-fructose 6-phosphate + diphosphate = beta-D-fructose 1,6-bisphosphate + phosphate + H(+) [RHEA:13613]
Step 4 of 4: fructose-bisphosphate aldolase (EC 4.1.2.13). Genes: FE785_01280 (A0A4P9K3E7)
  beta-D-fructose 1,6-bisphosphate = D-glyceraldehyde 3-phosphate + dihydroxyacetone phosphate [RHEA:14729]

Sub-pathway: D-glyceraldehyde 3-phosphate from glycerone phosphate
Step 1 of 1: triose-phosphate isomerase (EC 5.3.1.1). Genes: tpiA (FE785_03450, A0A4P9K4C8)
  D-glyceraldehyde 3-phosphate = dihydroxyacetone phosphate [RHEA:18585]

Sub-pathway: pyruvate from D-glyceraldehyde 3-phosphate
Step 2 of 5: phosphoglycerate kinase (EC 2.7.2.3). Genes: pgk (FE785_01270, A0A4P9K547)
  (2R)-3-phosphoglycerate + ATP = (2R)-3-phospho-glyceroyl phosphate + ADP [RHEA:14801]
Step 3 of 5: phosphoglycerate mutase (2,3-diphosphoglycerate-dependent) (EC 5.4.2.11); phosphoglycerate mutase (2,3-diphosphoglycerate-independent) (EC 5.4.2.12). Genes: gpmI (FE785_09985, A0A4P9K8Z2)
  (2R)-2-phosphoglycerate = (2R)-3-phosphoglycerate [RHEA:15901]
Step 4 of 5: phosphopyruvate hydratase (EC 4.2.1.11). Genes: eno (FE785_05775, A0A4P9K6T5)
  (2R)-2-phosphoglycerate = phosphoenolpyruvate + H2O [RHEA:10164]
Step 5 of 5: pyruvate kinase (EC 2.7.1.40). Genes: pyk (FE785_01275, A0A4P9K559)
  pyruvate + ATP = phosphoenolpyruvate + ADP + H(+) [RHEA:18157]
